Organism: Pyrus x bretschneideri. Proteins placed by automatic annotation (unreviewed entries).

Sub-pathway: S-adenosylmethioninamine from S-adenosyl-L-methionine
Step 1 of 1: adenosylmethionine decarboxylase (EC 4.1.1.50). Genes: SAMDC2 (M4VJQ7), SAMDC3 (A0A096ZJV8)
  S-adenosyl-L-methionine + H(+) = S-adenosyl 3-(methylsulfanyl)propylamine + CO2 [RHEA:15981]

Pathway: S-adenosylmethioninamine biosynthesis (amine and polyamine biosynthesis) in Pyrus x bretschneideri.
